Pathway: SNARE interactions in vesicular transport - Scomber japonicus (chub mackerel)
KEGG pathway sjo04130
Organism: Scomber japonicus (chub mackerel) (Eukaryotes > Animals > Fishes > other Teleostei)
Derived from the reference map by orthology, which does not show that the pathway is active here.
Class: Genetic Information Processing > Folding, sorting and degradation

Interactions and regulation (reference wiring, genes placed by orthology):
* vamp1b/vamp3/128373826 [VAMP2] activates the complex of 128375949 [SNAP23] + stx1a group (stx1a, stx3b, stx2b, stx3a, 128379391 [STX1B_2_3], 128379815 [STX1B_2_3], 128381862 [STX4]).
* vamp4 activates the complex of 128375949 [SNAP23] + stx1a group.
* vamp4 activates the complex of stx16 + stx6 + vti1b/vti1a.
* ykt6 activates the complex of vti1b/vti1a + stx8 + stx7l.
* bet1l/bet1 activates the complex of sec22bb/sec22ba + gosr2 + stx5a.
* sec22bb/sec22ba activates the complex of bnip1b/128363092 [SEC20] + use1 + stx18.

Genes:
* stx1a (128360333): syntaxin 1A [K04560]
* stx3b (128362998): syntaxin 1B/2/3 [K08486]
* stx2b (128364318): syntaxin 1B/2/3 [K08486]
* stx3a (128369448): syntaxin 1B/2/3 [K08486]
* 128379391: syntaxin 1B/2/3 [K08486]
* 128379815: syntaxin 1B/2/3 [K08486]
* stx19 (128368146): syntaxin 11 [K08487]
* stx11a (128375382): syntaxin 11 [K08487]
* 128375633: syntaxin 11 [K08487]
* 128376837: syntaxin 11 [K08487]
* 128376838: syntaxin 11 [K08487]
* stx11b.1 (128377261): syntaxin 11 [K08487]
* stx7l (128376763): syntaxin-7 [K08488]
* stx16 (128355534): syntaxin 16 [K08489]
* stx5a (128363037): syntaxin 5 [K08490]
* stx17 (128367122): syntaxin-17 [K08491]
* stx18 (128355177): syntaxin 18 [K08492]
* vti1b (128375774): vesicle transport through interaction with t-SNAREs 1 [K08493]
* vti1a (128381611): vesicle transport through interaction with t-SNAREs 1 [K08493]
* gosr1 (128360259): Golgi SNAP receptor complex member 1 [K08495]
* 128371205: Golgi SNAP receptor complex member 1 [K08495]
* gosr2 (128378628): Golgi SNAP receptor complex member 2 [K08496]
* 128363092: protein transport protein SEC20 [K08497]
* bnip1b (128371131): protein transport protein SEC20 [K08497]
* stx6 (128361619): syntaxin 6 [K08498]
* stx8 (128371519): syntaxin 8 [K08501]
* bet1l (128359181): blocked early in transport 1 [K08504]
* bet1 (128374495): blocked early in transport 1 [K08504]
* use1 (128362172): unconventional SNARE in the endoplasmic reticulum protein 1 [K08507]
* 128375949: synaptosomal-associated protein 23 [K08508]
* snap29 (128364540): synaptosomal-associated protein 29 [K08509]
* vamp1b (128365886): vesicle-associated membrane protein 1 [K08510]
* 128364975: vesicle-associated membrane protein 8-like [K08512]
* vamp8 (128365486): vesicle-associated membrane protein 8 [K08512]
* si:ch73-234b20.5 (128380299): vesicle-associated membrane protein 8 isoform X1 [K08512]
* vamp4 (128361958): vesicle-associated membrane protein 4 [K08513]
* vamp5 (128365488): vesicle-associated membrane protein 5 [K08514]
* vamp7 (128362549): vesicle-associated membrane protein 7 [K08515]
* ykt6 (128365388): synaptobrevin homolog YKT6 [K08516]
* sec22bb (128361839): vesicle transport protein SEC22 [K08517]
* sec22ba (128368792): vesicle transport protein SEC22 [K08517]
* 128381862: syntaxin 4 [K13502]
* 128373826: vesicle-associated membrane protein 2 [K13504]
* vamp3 (128355622): vesicle-associated membrane protein 3 [K13505]
